Organism: Fictibacillus aquaticus. Proteins placed by automatic annotation (unreviewed entries).

Sub-pathway: L-homoserine from L-aspartate
Step 1 of 3: aspartate kinase (EC 2.7.2.4). Genes: CGZ90_09560 (A0A235FAB2), CGZ90_02585 (A0A235FBV6)
  L-aspartate + ATP = 4-phospho-L-aspartate + ADP [RHEA:23776]
Step 2 of 3: aspartate-semialdehyde dehydrogenase (EC 1.2.1.11). Genes: asd (CGZ90_02590, A0A235FCX6)
  L-aspartate 4-semialdehyde + phosphate + NADP(+) = 4-phospho-L-aspartate + NADPH + H(+) [RHEA:24284]
Step 3 of 3: homoserine dehydrogenase (EC 1.1.1.3). Genes: CGZ90_18900 (A0A235F4F9), CGZ90_06570 (A0A235FE09)
  L-homoserine + NADP(+) = L-aspartate 4-semialdehyde + NADPH + H(+) [RHEA:15761]

Sub-pathway: O-acetyl-L-homoserine from L-homoserine
Step 1 of 1: homoserine O-acetyltransferase (EC 2.3.1.31). Genes: metXA (CGZ90_06575, A0A235FGK5)
  L-homoserine + acetyl-CoA = O-acetyl-L-homoserine + CoA [RHEA:13701]

Pathway: L-methionine biosynthesis via de novo pathway (amino-acid biosynthesis) in Fictibacillus aquaticus.
